A KEGG organism pathway
Organism: Microbacterium foliorum (Prokaryotes > Bacteria > Actinomycetota > Microbacterium)
Projected from a reference pathway through KEGG orthologs, so not all of it need apply to this organism.

Reactions
  7-Methyl-3-oxo-6-octenoyl-CoA => 5-Methylhex-4-enoyl-CoA. 7-Methyl-3-oxo-6-octenoyl-CoA + CoA <=> 5-Methylhex-4-enoyl-CoA + Acetyl-CoA (R08091, EC 2.3.1.16). Catalysed by acetyl-CoA acyltransferase: DXT68_14780, DXT68_08785.
  (2E)-5-Methylhexa-2,4-dienoyl-CoA => 3-Hydroxy-5-methylhex-4-enoyl-CoA. (2E)-5-Methylhexa-2,4-dienoyl-CoA + H2O <=> 3-Hydroxy-5-methylhex-4-enoyl-CoA (R08093, EC 4.2.1.17). Catalysed by enoyl-CoA hydratase: DXT68_14755.
  5-Methyl-3-oxo-4-hexenoyl-CoA => 3-Methylcrotonyl-CoA. 5-Methyl-3-oxo-4-hexenoyl-CoA + CoA <=> 3-Methylcrotonyl-CoA + Acetyl-CoA (R08095, EC 2.3.1.16). Catalysed by acetyl-CoA acyltransferase: DXT68_14780, DXT68_08785.
  cis-2-Methyl-5-isopropylhexa-2,5-dienoyl-CoA => 3-Hydroxy-2,6-dimethyl-5-methylene-heptanoyl-CoA. cis-2-Methyl-5-isopropylhexa-2,5-dienoyl-CoA + H2O <=> 3-Hydroxy-2,6-dimethyl-5-methylene-heptanoyl-CoA (R06411, EC 4.2.1.17). Catalysed by enoyl-CoA hydratase: DXT68_14755.
  trans-2-Methyl-5-isopropylhexa-2,5-dienoyl-CoA => 3-Hydroxy-2,6-dimethyl-5-methylene-heptanoyl-CoA. trans-2-Methyl-5-isopropylhexa-2,5-dienoyl-CoA + H2O <=> 3-Hydroxy-2,6-dimethyl-5-methylene-heptanoyl-CoA (R06412, EC 4.2.1.17). Catalysed by enoyl-CoA hydratase: DXT68_14755.
  Links (R)-(+)-Citronellal and Citronellate. (R)-(+)-Citronellal + NAD+ + H2O <=> Citronellate + NADH + H+ (R08087, EC 1.2.1.-). Catalysed by citronellol/citronellal dehydrogenase: DXT68_15165.
  Links (S)-(-)-Citronellal and Citronellate. (S)-(-)-Citronellal + NAD+ + H2O <=> Citronellate + NADH + H+ (R08096, EC 1.2.1.-). Catalysed by citronellol/citronellal dehydrogenase: DXT68_15165.
  Links beta-Citronellol and (R)-(+)-Citronellal. beta-Citronellol + NAD+ <=> (R)-(+)-Citronellal + NADH + H+ (R10125, EC 1.1.1.-). Catalysed by citronellol/citronellal dehydrogenase: DXT68_15165.
  Links (-)-Citronellol and (S)-(-)-Citronellal. (-)-Citronellol + NAD+ <=> (S)-(-)-Citronellal + NADH + H+ (R10126, EC 1.1.1.-). Catalysed by citronellol/citronellal dehydrogenase: DXT68_15165.

Name of this pathway: Pinene, camphor and geraniol degradation - Microbacterium foliorum
KEGG pathway mfol00907
Class: Metabolism > Metabolism of terpenoids and polyketides
